A KEGG organism pathway
Organism: Winkia neuii subsp. anitrata (Prokaryotes > Bacteria > Actinomycetota > Winkia)
Derived from the reference map by orthology, which does not show that the pathway is active here.
Only part of this genome's gene assignments is listed here.

## Reactions
  L-Tyrosine => L-Tyrosyl-tRNA(Tyr). ATP + L-Tyrosine + tRNA(Tyr) <=> AMP + Diphosphate + L-Tyrosyl-tRNA(Tyr) (R02918, EC 6.1.1.1). Catalysed by tyrosyl-tRNA synthetase: tyrS (PIG85_04800).
  L-Alanine => L-Alanyl-tRNA. ATP + L-Alanine + tRNA(Ala) <=> AMP + Diphosphate + L-Alanyl-tRNA (R03038, EC 6.1.1.7). Catalysed by alanyl-tRNA synthetase: alaS (PIG85_05630).
  L-Arginine => L-Arginyl-tRNA(Arg). ATP + L-Arginine + tRNA(Arg) <=> AMP + Diphosphate + L-Arginyl-tRNA(Arg) (R03646, EC 6.1.1.19). Catalysed by arginyl-tRNA synthetase: argS (PIG85_04120).
  L-Asparaginyl-tRNA(Asn) => L-Aspartyl-tRNA(Asn). L-Asparaginyl-tRNA(Asn) + L-Glutamate + Orthophosphate + ADP <=> L-Aspartyl-tRNA(Asn) + L-Glutamine + ATP + H2O (R04212, EC 6.3.5.6). Catalysed by aspartyl-tRNA(Asn)/glutamyl-tRNA(Gln) amidotransferase subunit A: gatA (PIG85_07305); aspartyl-tRNA(Asn)/glutamyl-tRNA(Gln) amidotransferase subunit B: gatB (PIG85_07300); aspartyl-tRNA(Asn)/glutamyl-tRNA(Gln) amidotransferase subunit C: gatC (PIG85_07310).
  L-Cysteine => L-Cysteinyl-tRNA(Cys). ATP + L-Cysteine + tRNA(Cys) <=> AMP + Diphosphate + L-Cysteinyl-tRNA(Cys) (R03650, EC 6.1.1.16). Catalysed by cysteinyl-tRNA synthetase: cysS (PIG85_00710).
  Glutaminyl-tRNA => L-Glutamyl-tRNA(Gln). Glutaminyl-tRNA + L-Glutamate + Orthophosphate + ADP <=> L-Glutamyl-tRNA(Gln) + L-Glutamine + ATP + H2O (R03905, EC 6.3.5.7). Catalysed by aspartyl-tRNA(Asn)/glutamyl-tRNA(Gln) amidotransferase subunit A: gatA; aspartyl-tRNA(Asn)/glutamyl-tRNA(Gln) amidotransferase subunit B: gatB; aspartyl-tRNA(Asn)/glutamyl-tRNA(Gln) amidotransferase subunit C: gatC.
  Glycine => Glycyl-tRNA(Gly). ATP + Glycine + tRNA(Gly) <=> AMP + Diphosphate + Glycyl-tRNA(Gly) (R03654, EC 6.1.1.14). Catalysed by glycyl-tRNA synthetase: PIG85_04570.
  L-Histidine => L-Histidyl-tRNA(His). ATP + L-Histidine + tRNA(His) <=> AMP + Diphosphate + L-Histidyl-tRNA(His) (R03655, EC 6.1.1.21). Catalysed by histidyl-tRNA synthetase: hisS (PIG85_05685).
  L-Isoleucine => L-Isoleucyl-tRNA(Ile). ATP + L-Isoleucine + tRNA(Ile) <=> AMP + Diphosphate + L-Isoleucyl-tRNA(Ile) (R03656, EC 6.1.1.5). Catalysed by isoleucyl-tRNA synthetase: ileS (PIG85_06870).
  L-Leucine => L-Leucyl-tRNA. ATP + L-Leucine + tRNA(Leu) <=> AMP + Diphosphate + L-Leucyl-tRNA (R03657, EC 6.1.1.4). Catalysed by leucyl-tRNA synthetase: PIG85_04345.
  L-Lysine => L-Lysyl-tRNA. ATP + L-Lysine + tRNA(Lys) <=> AMP + Diphosphate + L-Lysyl-tRNA (R03658, EC 6.1.1.6). Catalysed by lysyl-tRNA synthetase, class II: PIG85_02220.
  L-Methionine => L-Methionyl-tRNA. ATP + L-Methionine + tRNA(Met) <=> AMP + Diphosphate + L-Methionyl-tRNA (R03659, EC 6.1.1.10). Catalysed by methionyl-tRNA synthetase: metG (PIG85_02495).
  L-Methionyl-tRNA + 10-Formyltetrahydrofolate <=> Tetrahydrofolate + N-Formylmethionyl-tRNA (R03940, EC 2.1.2.9). Catalysed by methionyl-tRNA formyltransferase: fmt (PIG85_05520).
  L-Phenylalanine => L-Phenylalanyl-tRNA(Phe). ATP + L-Phenylalanine + tRNA(Phe) <=> AMP + Diphosphate + L-Phenylalanyl-tRNA(Phe) (R03660, EC 6.1.1.20). Catalysed by phenylalanyl-tRNA synthetase alpha chain: pheS (PIG85_04770); phenylalanyl-tRNA synthetase beta chain: pheT (PIG85_04775).
  L-Proline => L-Prolyl-tRNA(Pro). ATP + L-Proline + tRNA(Pro) <=> AMP + Diphosphate + L-Prolyl-tRNA(Pro) (R03661, EC 6.1.1.15). Catalysed by prolyl-tRNA synthetase: PIG85_04685.
  L-Serine => L-Seryl-tRNA(Ser). ATP + L-Serine + tRNA(Ser) <=> AMP + Diphosphate + L-Seryl-tRNA(Ser) (R03662, EC 6.1.1.11). Catalysed by seryl-tRNA synthetase: serS (PIG85_01620).
  L-Threonine => L-Threonyl-tRNA(Thr). ATP + L-Threonine + tRNA(Thr) <=> AMP + Diphosphate + L-Threonyl-tRNA(Thr) (R03663, EC 6.1.1.3). Catalysed by threonyl-tRNA synthetase: thrS (PIG85_05780).
  L-Tryptophan => L-Tryptophanyl-tRNA(Trp). ATP + L-Tryptophan + tRNA(Trp) <=> AMP + Diphosphate + L-Tryptophanyl-tRNA(Trp) (R03664, EC 6.1.1.2). Catalysed by tryptophanyl-tRNA synthetase: trpS (PIG85_04270).
  L-Valine => L-Valyl-tRNA(Val). ATP + L-Valine + tRNA(Val) <=> AMP + Diphosphate + L-Valyl-tRNA(Val) (R03665, EC 6.1.1.9). Catalysed by valyl-tRNA synthetase: valS (PIG85_06905).
  L-Aspartate => L-Aspartyl-tRNA(Asp). tRNA(Asp) + L-Aspartate + ATP <=> L-Aspartyl-tRNA(Asp) + Diphosphate + AMP (R05577, EC 6.1.1.12). Catalysed by aspartyl-tRNA synthetase: aspS (PIG85_05660).
  L-Glutamate => L-Glutamyl-tRNA(Glu). tRNA(Glu) + L-Glutamate + ATP <=> L-Glutamyl-tRNA(Glu) + Diphosphate + AMP (R05578, EC 6.1.1.17). Catalysed by glutamyl-tRNA synthetase: gluQRS (PIG85_01105), gltX (PIG85_07205).
  L-Serine => L-Seryl-tRNA(Sec). ATP + L-Serine + tRNA(Sec) <=> AMP + Diphosphate + L-Seryl-tRNA(Sec) (R08218, EC 6.1.1.11). Catalysed by seryl-tRNA synthetase: serS.

## Other genes on the map
  PIG85_08820: tRNA-Asp [K14221]
  PIG85_00040: tRNA-Ile [K14227]
  PIG85_08825: tRNA-Phe [K14231]
  PIG85_08215: tRNA-Trp [K14235]

Name of this pathway: Aminoacyl-tRNA biosynthesis - Winkia neuii subsp. anitrata
KEGG pathway wne00970
Class: Genetic Information Processing > Translation
